Secondary metabolism > terpenoids > carotenoid biosynthesis > apocarotenoids
Vanilla planifolia, MapMan bin assignment (PLAZA 5.0)

Identifier: 9.1.6.3
Parent bin: Secondary metabolism > terpenoids > carotenoid biosynthesis
Child terms with annotated genes: Secondary metabolism > terpenoids > carotenoid biosynthesis > apocarotenoids > class-CCD1 carotenoid cleavage dioxygenase (1); Secondary metabolism > terpenoids > carotenoid biosynthesis > apocarotenoids > zaxinone synthase (ZAS) (2)

Secondary metabolism > terpenoids > carotenoid biosynthesis > apocarotenoids > class-CCD1 carotenoid cleavage dioxygenase (1):
HPP92_023574

Secondary metabolism > terpenoids > carotenoid biosynthesis > apocarotenoids > zaxinone synthase (ZAS) (2):
- HPP92_006323
- HPP92_027883
